# Chromatin organisation > DNA methylation > RNA-directed DNA methylation (RdDM) pathway > RNA polymerase-IV/V auxiliary factor (RDM4)

Organism: Musa acuminata
Source: MapMan bin assignment (PLAZA 5.0)

Genes assigned to this bin (1):
- Ma07_g23710

Identifier: 12.5.1.6
Parent bin: Chromatin organisation > DNA methylation > RNA-directed DNA methylation (RdDM) pathway
